A KEGG organism pathway
Organism: Serratia sarumanii (Prokaryotes > Bacteria > Enterobacteria > Serratia)
The steps and any description are KEGG's general ones. This genome's genes are matched to them by orthology.
Only part of this genome's gene assignments is listed here.

## Genes
- gspD (SSARUM_001004): general secretion pathway protein D [K02453]
- gspE (SSARUM_001005): (GenBank) type II secretion system ATPase GspE [K02454; EC 7.4.2.8]
- gspF (SSARUM_001006): general secretion pathway protein F [K02455]
- gspG (SSARUM_001007): general secretion pathway protein G [K02456]
- gspI (SSARUM_001009): general secretion pathway protein I [K02458]
- gspJ (SSARUM_001010): general secretion pathway protein J [K02459]
- gspK (SSARUM_001011): general secretion pathway protein K [K02460]
- gspL (SSARUM_001012): general secretion pathway protein L [K02461]
- gspM (SSARUM_001013): general secretion pathway protein M [K02462]
- SSARUM_001014: prepilin peptidase [K02464; EC 3.4.23.43, 2.1.1.-]
- gspS (SSARUM_001015): general secretion pathway protein S [K02465]
- gspS (SSARUM_003031): general secretion pathway protein S [K02465]
- secA (SSARUM_000699): (GenBank) preprotein translocase subunit SecA [K03070; EC 7.4.2.8]
- secB (SSARUM_004677): preprotein translocase subunit SecB [K03071]
- secD (SSARUM_000951): protein translocase subunit SecD [K03072]
- secE (SSARUM_000237): preprotein translocase subunit SecE [K03073]
- secF (SSARUM_000952): preprotein translocase subunit SecF [K03074]
- secG (SSARUM_000381): preprotein translocase subunit SecG [K03075]
- secY (SSARUM_004389): preprotein translocase subunit SecY [K03076]
- ffh (SSARUM_000783): (GenBank) signal recognition particle protein [K03106; EC 3.6.5.4]
- ftsY (SSARUM_000177): fused signal recognition particle receptor [K03110]
- tatA (SSARUM_000208): sec-independent protein translocase protein TatA [K03116]
- tatB (SSARUM_000209): sec-independent protein translocase protein TatB [K03117]
- tatC (SSARUM_000210): sec-independent protein translocase protein TatC [K03118]
- yajC (SSARUM_000950): preprotein translocase subunit YajC [K03210]
- yidC (SSARUM_004807): YidC/Oxa1 family membrane protein insertase [K03217]
- tatA (SSARUM_001097): sec-independent protein translocase protein TatE [K03425]
- tssM (SSARUM_002909): type VI secretion system protein ImpL [K11891]
- tssI (SSARUM_002898): type VI secretion system secreted protein VgrG [K11904]
- tssI (SSARUM_002930): type VI secretion system secreted protein VgrG [K11904]
- tssJ (SSARUM_002906): type VI secretion system protein VasD [K11906]
- tssH (SSARUM_002928): type VI secretion system protein VasG [K11907]
- hasF (SSARUM_004097): outer membrane protein [K12340]
- secM (SSARUM_000698): secretion monitor [K13301]

This pathway is Bacterial secretion system - Serratia sarumanii.
KEGG pathway ssar03070
Class: Environmental Information Processing > Membrane transport

Gram-negative bacteria secrete a wide range of proteins whose functions include biogenesis of organelles, such as pilli and flagella, nutrient acquisition, virulence, and efflux of drugs and other toxins. Six distinct secretion systems have been shown to mediate protein export through the inner and outer membranes of Gram-negative bacteria. These pathways are highly conserved throughout the Gram-negative bacterial species. In Gram-positive bacteria, secreted proteins are commonly translocated across the single membrane by the Sec pathway or the two-arginine (Tat) pathway.
